One subsystem of AGORA2 Bacillus licheniformis 5NAP23, a genome-scale metabolic model of Bacillus licheniformis 5NAP23, version 2.01: 12 reactions and 14 genes.

reaction | equation | compartment | EC | gene rule | PMID
ATP phosphoribosyltransferase | ATP + 5-Phospho-alpha-D-ribose 1-diphosphate -> Diphosphate + 1-(5-Phosphoribosyl)-ATP | cytosol | 2.4.2.17 | Bacillus_licheniformis_5NAP23__.RAST.CDS.170 or (Bacillus_licheniformis_5NAP23__.RAST.CDS.171 and unknown gene) | -
phosphoribosyl-ATP pyrophosphatase | H2O + 1-(5-Phosphoribosyl)-ATP -> H+ + Diphosphate + 1-(5-Phosphoribosyl)-AMP | cytosol | 3.6.1.31 | Bacillus_licheniformis_5NAP23__.RAST.CDS.164 and Bacillus_licheniformis_5NAP23__.RAST.CDS.164 | -
phosphoribosyl-AMP cyclohydrolase | H2O + 1-(5-Phosphoribosyl)-AMP -> 1-(5-Phosphoribosyl)-5-[(5-phosphoribosylamino)methylideneamino]imidazole-4-carboxamide | cytosol | 3.5.4.19 | Bacillus_licheniformis_5NAP23__.RAST.CDS.164 and Bacillus_licheniformis_5NAP23__.RAST.CDS.164 | -
1-(5-phosphoribosyl)-5-[(5-phosphoribosylamino)methylideneamino)imidazole-4-carboxamide isomerase | 1-(5-Phosphoribosyl)-5-[(5-phosphoribosylamino)methylideneamino]imidazole-4-carboxamide <-> 5-[(5-phospho-1-deoxyribulos-1-ylamino)methylideneamino]-1-(5-phosphoribosyl)imidazole-4-carboxamide | cytosol | 5.3.1.16 | Bacillus_licheniformis_5NAP23__.RAST.CDS.166 | -
Imidazole-glycerol-3-phosphate synthase | L-glutamine + 5-[(5-phospho-1-deoxyribulos-1-ylamino)methylideneamino]-1-(5-phosphoribosyl)imidazole-4-carboxamide -> 5-Amino-1-(5-Phospho-D-ribosyl)imidazole-4-carboxamide + D-erythro-1-(Imidazol-4-yl)glycerol 3-phosphate + L-glutamate + H+ | cytosol | 2.4.2.- | Bacillus_licheniformis_5NAP23__.RAST.CDS.165 and Bacillus_licheniformis_5NAP23__.RAST.CDS.167 | -
imidazoleglycerol-phosphate dehydratase | D-erythro-1-(Imidazol-4-yl)glycerol 3-phosphate -> H2O + 3-(Imidazol-4-yl)-2-oxopropyl phosphate | cytosol | 4.2.1.19 | Bacillus_licheniformis_5NAP23__.RAST.CDS.168 | -
Histidinol-phosphate aminotransferase (EC 2.6.1.9) | 2-Oxoglutarate + L-Histidinol phosphate <-> L-glutamate + 3-(Imidazol-4-yl)-2-oxopropyl phosphate | cytosol | 2.6.1.9 | Bacillus_licheniformis_5NAP23__.RAST.CDS.2953 and Bacillus_licheniformis_5NAP23__.RAST.CDS.2953 | -
histidinol-phosphatase | H2O + L-Histidinol phosphate -> L-Histidinol + phosphate | cytosol | 3.1.3.15 | Bacillus_licheniformis_5NAP23__.RAST.CDS.2201 | -
L-histidinol:NAD+ oxidoreductase | L-Histidinol + NAD+ <-> H+ + L-Histidinal + NADH | cytosol | - | Bacillus_licheniformis_5NAP23__.RAST.CDS.169 | -
L-histidinal:NAD+ oxidoreductase | H2O + L-Histidinal + NAD+ -> 2 H+ + L-histidine + NADH | cytosol | - | Bacillus_licheniformis_5NAP23__.RAST.CDS.169 | -
Imidazole Acetaldeyde Dehydrogenase | H2O + imidazole-4-acetaldehyde + NAD+ -> 2 H+ + imidazol-4-ylacetate + NADH | cytosol | 1.2.1.3 | Bacillus_licheniformis_5NAP23__.RAST.CDS.1839 or Bacillus_licheniformis_5NAP23__.RAST.CDS.450 or Bacillus_licheniformis_5NAP23__.RAST.CDS.3110 | -
iad[c] amidohydrolase | H2O + Indole-3-acetamide -> indole-3-acetate + Ammonium | cytosol | 3.5.1.4 | Bacillus_licheniformis_5NAP23__.RAST.CDS.3853 | -

Genes: Bacillus_licheniformis_5NAP23__.RAST.CDS.170, Bacillus_licheniformis_5NAP23__.RAST.CDS.171, Bacillus_licheniformis_5NAP23__.RAST.CDS.169, Bacillus_licheniformis_5NAP23__.RAST.CDS.2201, Bacillus_licheniformis_5NAP23__.RAST.CDS.2953, Bacillus_licheniformis_5NAP23__.RAST.CDS.165, Bacillus_licheniformis_5NAP23__.RAST.CDS.167, Bacillus_licheniformis_5NAP23__.RAST.CDS.168, Bacillus_licheniformis_5NAP23__.RAST.CDS.1839, Bacillus_licheniformis_5NAP23__.RAST.CDS.450, Bacillus_licheniformis_5NAP23__.RAST.CDS.3110, Bacillus_licheniformis_5NAP23__.RAST.CDS.3853, Bacillus_licheniformis_5NAP23__.RAST.CDS.164, Bacillus_licheniformis_5NAP23__.RAST.CDS.166

Subsystem: Histidine metabolism